EMBL GEMs Cecembia lonarensis LW9: Aromatic Acid Breakdown
Organism: Cecembia lonarensis LW9
3 reactions and 4 genes.
The model file names no subsystems; reactions are grouped by the subsystem or pathway that their identifiers have in BiGG, VMH, KEGG or MetaCyc, so a group may be only a fragment of its pathway.

reaction | equation | compartment | EC | gene rule | PMID
3HOXPACt2pp: HPA permease | H+ [periplasm] + 3 Hydroxyphenylacetic acid [periplasm] => H+ [cytosol] + 3 Hydroxyphenylacetic acid [cytosol] | several | - | WP_009186308.1 | -
3HPAOX: HPA monooxygenase | H+ + NADH + O2 + 3 Hydroxyphenylacetic acid => H2O + NAD+ + 3-4-Dihydroxyphenylacetate | cytosol | 1.14.14.9 | WP_009185741.1 and WP_009185743.1 | -
PACt1: Phenylacetic acid transport via outer membrane porin | Phenylacetic acid [extracellular space] <=> Phenylacetic acid [periplasm] | several | - | WP_009185871.1 | -